Organism: Tessaracoccus rhinocerotis. Proteins placed by automatic annotation (unreviewed entries).

Member: enoyl-[acyl-carrier-protein] reductase (NADH) (EC 1.3.1.9). Genes: fabI (FOJ82_07585, A0A553K2L0)
  a 2,3-saturated acyl-[ACP] + NAD(+) = a (2E)-enoyl-[ACP] + NADH + H(+) [RHEA:10240]

Pathway: mycolic acid biosynthesis (lipid metabolism) in Tessaracoccus rhinocerotis.
